Inorganic Ion Transport and Metabolism in Mycoplasma genitalium G37 G 37
Subsystem of EMBL GEMs Mycoplasma genitalium G37 G 37, a genome-scale metabolic model of Mycoplasma genitalium G37 G 37. It holds 4 reactions and 1 gene.
The model file names no subsystems; reactions are grouped by the subsystem or pathway that their identifiers have in BiGG, VMH, KEGG or MetaCyc, so a group may be only a fragment of its pathway.

1. Magnesium (Mg+2) ABC transporter (ubtake, periplasm), EC 3.6.3.2
   ATP [cytosol] + H2O [cytosol] + Magnesium [periplasm] -> ADP [cytosol] + H+ [cytosol] + Magnesium [cytosol] + Phosphate [cytosol]
   Genes: ABS333_RS00410 [WP_009885927_1]

2. Sodium proton antiporter (H:NA is 1.5) (periplasm)
   2 Sodium [cytosol] + 3 H+ [periplasm] -> 3 H+ [cytosol] + 2 Sodium [periplasm]

3. Ammonia reversible transport (periplasm)
   Ammonium [periplasm] <-> Ammonium [cytosol]
   Genes: none (spontaneous)

4. Phosphate transport via ABC system (uptake, periplasm), EC 3.6.3.27
   ATP [cytosol] + H2O [cytosol] + Phosphate [periplasm] -> ADP [cytosol] + H+ [cytosol] + 2 Phosphate [cytosol]